KBase model GCF_000092185.1: Purine metabolism
Organism: Thermosphaera aggregans DSM 11486
30 reactions and 12 genes.
The model file names no subsystems; reactions are grouped by the subsystem or pathway that their identifiers have in BiGG, VMH, KEGG or MetaCyc, so a group may be only a fragment of its pathway.

1. inosine:phosphate alpha-D-ribosyltransferase, EC 2.4.2.1, 2.4.2.15
   Phosphate + Inosine <=> HYXN + Ribose 1-phosphate  (cytosol)
   Genes: TAGG_RS05435
   KEGG R01863

2. hypoxanthine:NAD+ oxidoreductase, EC 1.17.1.4
   H2O + NAD + HYXN <=> NADH + H+ + XAN  (cytosol)
   Genes: TAGG_RS01210 or TAGG_RS01220 or TAGG_RS01215
   KEGG R01768

3. xanthine:NAD+ oxidoreductase, EC 1.1.1.204, 1.17.1.4
   H2O + NAD + XAN <=> NADH + H+ + Urate  (cytosol)
   Genes: TAGG_RS01220 and TAGG_RS01210 and TAGG_RS01215
   KEGG R02103

4. XMP:pyrophosphate phosphoribosyltransferase, EC 2.4.2.22, 2.4.2.8
   PRPP + XAN => PPi + H+ + XMP  (cytosol)
   Genes: TAGG_RS03865 and TAGG_RS05055
   KEGG R02142

5. IMP:NAD+ oxidoreductase, EC 1.1.1.205
   H2O + NAD + IMP <=> NADH + H+ + XMP  (cytosol)
   Genes: TAGG_RS00460
   KEGG R01130

6. Xanthosine:orthophosphate ribosyltransferase, EC 2.4.2.-, 2.4.2.1
   Phosphate + Xanthosine <=> XAN + Ribose 1-phosphate  (cytosol)
   Genes: TAGG_RS05435
   KEGG R02297

7. guanosine:phosphate alpha-D-ribosyltransferase, EC 2.4.2.1, 2.4.2.15
   Phosphate + Guanosine <=> Guanine + Ribose 1-phosphate  (cytosol)
   Genes: TAGG_RS05435
   KEGG R02147

8. GMP:diphosphate 5-phospho-alpha-D-ribosyltransferase, EC 2.4.2.22, 2.4.2.7, 2.4.2.8
   PRPP + Guanine => PPi + H+ + GMP  (cytosol)
   Genes: TAGG_RS03865 and TAGG_RS05055
   KEGG R01229

9. GDP phosphohydrolase, EC 3.6.1.42, 3.6.1.5, 3.6.1.6
   Phosphate + 2 H+ + GMP => H2O + GDP  (cytosol)
   KEGG R00328

10. Deoxyguanosine:orthophosphate ribosyltransferase, EC 2.4.2.1, 2.4.2.4
   Phosphate + Deoxyguanosine <=> Guanine + deoxyribose-1-phosphate  (cytosol)
   Genes: TAGG_RS05435
   KEGG R01969

11. Deoxyadenosine:orthophosphate ribosyltransferase, EC 2.4.2.1
   Phosphate + Deoxyadenosine <=> Adenine + deoxyribose-1-phosphate  (cytosol)
   Genes: TAGG_RS05435
   KEGG R02557

12. Adenine aminohydrolase, EC 3.5.4.2
   H2O + H+ + Adenine => NH3 + HYXN  (cytosol)
   Genes: ade
   KEGG R01244

13. Deoxyinosine:orthophosphate ribosyltransferase, EC 2.4.2.1, 2.4.2.4
   Phosphate + Deoxyinosine <=> HYXN + deoxyribose-1-phosphate  (cytosol)
   Genes: TAGG_RS05435
   KEGG R02748

14. Hypoxanthine:oxygen oxidoreductase, EC 1.17.3.2
   H2O + O2 + HYXN => H2O2 + XAN  (cytosol)
   KEGG R01769

15. Adenosine:phosphate alpha-D-ribosyltransferase, EC 2.4.2.1
   Phosphate + Adenosine <=> Adenine + Ribose 1-phosphate  (cytosol)
   Genes: TAGG_RS05435
   KEGG R01561

16. ATP:AMP phosphotransferase, EC 2.7.4.3
   ATP + AMP + H+ <=> 2 ADP  (cytosol)
   Genes: TAGG_RS03515
   KEGG R00127

17. 2'-Deoxyguanosine 5'-triphosphate:oxydized-thioredoxin 2'-oxidoreductase, EC 1.17.4.2
   GTP + trdrd => H2O + dGTP + trdox  (cytosol)
   Genes: TAGG_RS04595
   KEGG R02020

18. rxn04457
   5-Hydroxy-2-oxo-4-ureido-2,5-dihydro-1H-imidazole-5-carboxylate => CO2 + (R)-Allantoin  (cytosol)
   KEGG R06605

19. ADPribose ribophosphohydrolase, EC 3.6.1.-, 3.6.1.13, 3.6.1.21
   H2O + ADPribose => AMP + 2 H+ + ribose-5-phosphate  (cytosol)
   Genes: TAGG_RS00470
   KEGG R01054_C00117xC03736

20. Ribose-5-phosphate:ammonia ligase (ADP-forming), EC 6.3.4.7
   ATP + NH3 + ribose-5-phosphate => ADP + Phosphate + H+ + 5-Phosphoribosylamine  (cytosol)
   KEGG R01053

21. 5-Phospho-D-ribosylamine:glycine ligase (ADP-forming), EC 6.3.4.13
   ATP + Glycine + 5-Phosphoribosylamine => ADP + Phosphate + H+ + GAR  (cytosol)
   KEGG R04144

22. 10-Formyltetrahydrofolate:5'-phosphoribosylglycinamide formyltransferase, EC 2.1.2.2
   10-Formyltetrahydrofolate + GAR => H+ + Tetrahydrofolate + N-Formyl-GAR  (cytosol)
   KEGG R04325

23. 5'-Phosphoribosylformylglycinamide:L-glutamine amido-ligase (ADP-forming), EC 6.3.5.3
   H2O + ATP + L-Glutamine + N-Formyl-GAR => ADP + Phosphate + L-Glutamate + H+ + 5'-Phosphoribosylformylglycinamidine  (cytosol)
   KEGG R04463

24. 2-(Formamido)-N1-(5-phosphoribosyl)acetamidine cyclo-ligase (ADP-forming), EC 6.3.3.1
   ATP + 5'-Phosphoribosylformylglycinamidine => ADP + Phosphate + H+ + AIR  (cytosol)
   KEGG R04208

25. ATP:dAMP phosphotransferase, EC 2.7.4.11, 2.7.4.3
   ATP + H+ + dAMP <=> ADP + dADP  (cytosol)
   Genes: TAGG_RS03515
   KEGG R01547

26. ATP:carbamate phosphotransferase, EC 2.7.2.2
   ATP + CO2 + NH3 <=> ADP + 2 H+ + Carbamoylphosphate  (cytosol)
   Genes: arcC
   KEGG R00150

27. 2'-Deoxyadenosine 5'-triphosphate:oxydized-thioredoxin 2'-oxidoreductase, EC 1.17.4.2
   ATP + trdrd => H2O + dATP + trdox  (cytosol)
   Genes: TAGG_RS04595
   KEGG R02014

28. IMP:L-aspartate ligase (GDP-forming), EC 6.3.4.4
   GTP + L-Aspartate + IMP => Phosphate + GDP + 2 H+ + Adenylosuccinate  (cytosol)
   KEGG R01135

29. N6-(1,2-dicarboxyethyl)AMP AMP-lyase (fumarate-forming), EC 4.3.2.2
   Adenylosuccinate => AMP + Fumarate  (cytosol)
   KEGG R01083

30. (S)-ureidoglycolate amidohydrolase (decarboxylating), EC 3.5.1.116, 3.5.3.19
   CO2 + 2 NH3 + Glyoxalate => H2O + 2 H+ + Ureidoglycolate  (cytosol)
   KEGG R00469

Genes: TAGG_RS05435, TAGG_RS01210, TAGG_RS01220, TAGG_RS01215, TAGG_RS03515, ade, TAGG_RS04595, TAGG_RS03865, TAGG_RS05055, TAGG_RS00470, TAGG_RS00460, arcC